Organism: Schrenkiella parvula
Source: MapMan bin assignment (PLAZA 5.0)

Regulator (1):
Sp6g25540

Co-regulator (1):
Sp1g41070

BHLH-Ib-class regulator (5):
Sp4g23560, Sp5g05600, Sp5g05610, Sp5g26360, Sp6g38600

MapMan bin: Nutrient uptake > metal homeostasis > copper > regulation
Identifier: 25.4.3.1
Parent bin: Nutrient uptake > metal homeostasis > copper
Child terms with annotated genes: Nutrient uptake > metal homeostasis > copper > regulation > copper homeostasis regulator (SPL7) (1); Nutrient uptake > metal homeostasis > copper > regulation > copper homeostasis co-regulator (KIN17) (1); Nutrient uptake > metal homeostasis > copper > regulation > bHLH-Ib-class iron/copper homeostasis regulator (5)
